L-leucine degradation in Drechslerella stenobrocha 248

Class: Amino-acid degradation. Proteins placed by automatic annotation (unreviewed entries).

Sub-pathway: (S)-3-hydroxy-3-methylglutaryl-CoA from 3-isovaleryl-CoA
Step 2 of 3: methylcrotonoyl-CoA carboxylase (EC 6.4.1.4). Genes: DRE_02700 (W7HVA4)
  3-methylbut-2-enoyl-CoA + hydrogencarbonate + ATP = 3-methyl-(2E)-glutaconyl-CoA + ADP + phosphate + H(+) [RHEA:13589]
